Clusters of the STRING functional association network
Organism: Phaseolus vulgaris

Protein tyrosine phosphatase activity, and Mitochondrial carrier protein Mtm1-like: V7AY60_PHAVU, V7B072_PHAVU, V7BFE9_PHAVU, V7BG69_PHAVU, V7BMQ9_PHAVU, V7C7K2_PHAVU, V7CEL3_PHAVU, V7CGK9_PHAVU, V7CII6_PHAVU, V7CSD4_PHAVU, V7D173_PHAVU
Mixed, incl. MAP kinase phosphatase activity, and Synthesis of PG: V7AY60_PHAVU, V7B072_PHAVU, V7BFE9_PHAVU, V7C7K2_PHAVU, V7CEL3_PHAVU, V7D173_PHAVU
RMND1/Sif2-Sif3/Mrx10, DUF155, and Mitochondrial proton-transporting ATP synthase complex assembly: V7BLG8_PHAVU, V7BST7_PHAVU, V7C0T9_PHAVU, V7CLE2_PHAVU, V7CRB9_PHAVU
Mixed, incl. HCO3- transporter family, and Response to karrikin: V7AGD2_PHAVU, V7AJ07_PHAVU, V7AVA5_PHAVU, V7AVK1_PHAVU, V7AWV8_PHAVU, V7AXT3_PHAVU, V7B0W0_PHAVU, V7B4F3_PHAVU, V7B6V1_PHAVU, V7B8H1_PHAVU, V7BQH2_PHAVU, V7BTI2_PHAVU, V7BXR0_PHAVU, V7C0V6_PHAVU, V7CBT6_PHAVU, V7CCJ4_PHAVU, V7CDR4_PHAVU, V7CG18_PHAVU, V7CHJ2_PHAVU, V7CRZ9_PHAVU, V7CSY6_PHAVU, V7CY44_PHAVU
HCO3- transporter family, and Phosphoglycerate mutase family: V7AVK1_PHAVU, V7AWV8_PHAVU, V7AXT3_PHAVU, V7B6V1_PHAVU, V7BTI2_PHAVU, V7BXR0_PHAVU, V7CDR4_PHAVU, V7CY44_PHAVU
Mixed, incl. Response to karrikin, and 9-cis-beta-carotene 9,10-cleavage oxygenase activity: V7AJ07_PHAVU, V7AVA5_PHAVU, V7B0W0_PHAVU, V7B4F3_PHAVU, V7B8H1_PHAVU, V7CBT6_PHAVU, V7CCJ4_PHAVU, V7CG18_PHAVU, V7CHJ2_PHAVU, V7CRZ9_PHAVU
9-cis-beta-carotene 9,10-cleavage oxygenase activity, and Negative regulation of seed germination: V7AJ07_PHAVU, V7AVA5_PHAVU, V7B4F3_PHAVU, V7B8H1_PHAVU, V7CRZ9_PHAVU
Mixed, incl. Regulation of cell fate determination, and Chloroplast rRNA processing: RNP1, V7AFR0_PHAVU, V7B0X9_PHAVU, V7B3I2_PHAVU, V7BDA9_PHAVU, V7BL64_PHAVU, V7C1N8_PHAVU, V7CBA3_PHAVU, V7CDP6_PHAVU, V7CX40_PHAVU, V7D091_PHAVU
Mixed, incl. Regulation of cell fate determination, and Positive regulation of response to salt stress: V7AFR0_PHAVU, V7B3I2_PHAVU, V7CBA3_PHAVU, V7CX40_PHAVU, V7D091_PHAVU
Mixed, incl. Papain family cysteine protease, and ADP/ATP carrier protein, eukaryotic type: V7ACZ7_PHAVU, V7ADS1_PHAVU, V7AGS7_PHAVU, V7AGY7_PHAVU, V7AH22_PHAVU, V7AHS2_PHAVU, V7AHT4_PHAVU, V7AI67_PHAVU, V7AJ16_PHAVU, V7AJ30_PHAVU, V7AJR2_PHAVU, V7AK72_PHAVU, V7AL14_PHAVU, V7ARU8_PHAVU, V7AST1_PHAVU, V7ATD8_PHAVU, V7AU34_PHAVU, V7AUY7_PHAVU, V7AVU9_PHAVU, V7AW15_PHAVU, V7AXR5_PHAVU, V7B547_PHAVU, V7B5Q0_PHAVU, V7B891_PHAVU, V7BAI4_PHAVU, V7BFY1_PHAVU, V7BK11_PHAVU, V7BS56_PHAVU, V7BTZ5_PHAVU, V7BUW8_PHAVU, V7BUX9_PHAVU, V7BV45_PHAVU, V7BZ46_PHAVU, V7C3E5_PHAVU, V7C8Q4_PHAVU, V7CA64_PHAVU, V7CAK8_PHAVU, V7CC03_PHAVU, V7CCE9_PHAVU, V7CCG8_PHAVU, V7CCI1_PHAVU, V7CE23_PHAVU, V7CEN5_PHAVU, V7CEN6_PHAVU, V7CG14_PHAVU, V7CHB1_PHAVU, V7CI68_PHAVU, V7CS69_PHAVU, V7CU09_PHAVU, V7CUF0_PHAVU, V7CUY1_PHAVU, V7CYL8_PHAVU, V7D0W1_PHAVU, V7D0Y6_PHAVU, V7D2T3_PHAVU
Mixed, incl. Cysteine peptidase, histidine active site, and ADP/ATP carrier protein, eukaryotic type: V7ACZ7_PHAVU, V7ADS1_PHAVU, V7AGS7_PHAVU, V7AH22_PHAVU, V7AHS2_PHAVU, V7AHT4_PHAVU, V7AJ16_PHAVU, V7AJ30_PHAVU, V7AJR2_PHAVU, V7AL14_PHAVU, V7ARU8_PHAVU, V7AST1_PHAVU, V7ATD8_PHAVU, V7AU34_PHAVU, V7AVU9_PHAVU, V7AXR5_PHAVU, V7B547_PHAVU, V7B5Q0_PHAVU, V7B891_PHAVU, V7BAI4_PHAVU, V7BK11_PHAVU, V7BS56_PHAVU, V7BTZ5_PHAVU, V7BUW8_PHAVU, V7BUX9_PHAVU, V7BV45_PHAVU, V7BZ46_PHAVU, V7C3E5_PHAVU, V7CA64_PHAVU, V7CAK8_PHAVU, V7CC03_PHAVU, V7CCG8_PHAVU, V7CCI1_PHAVU, V7CEN5_PHAVU, V7CEN6_PHAVU, V7CG14_PHAVU, V7CHB1_PHAVU, V7CI68_PHAVU, V7CU09_PHAVU, V7CUF0_PHAVU, V7D0Y6_PHAVU, V7D2T3_PHAVU
Mixed, incl. ADP/ATP carrier protein, eukaryotic type, and Protein kinase CK2 complex: V7ACZ7_PHAVU, V7ADS1_PHAVU, V7AHS2_PHAVU, V7AJ16_PHAVU, V7AJR2_PHAVU, V7ARU8_PHAVU, V7AST1_PHAVU, V7ATD8_PHAVU, V7AU34_PHAVU, V7AVU9_PHAVU, V7AXR5_PHAVU, V7B547_PHAVU, V7B5Q0_PHAVU, V7B891_PHAVU, V7BAI4_PHAVU, V7BK11_PHAVU, V7BS56_PHAVU, V7BTZ5_PHAVU, V7BUW8_PHAVU, V7BUX9_PHAVU, V7BV45_PHAVU, V7BZ46_PHAVU, V7C3E5_PHAVU, V7CA64_PHAVU, V7CAK8_PHAVU, V7CC03_PHAVU, V7CCG8_PHAVU, V7CCI1_PHAVU, V7CEN5_PHAVU, V7CEN6_PHAVU, V7CG14_PHAVU, V7CHB1_PHAVU, V7CI68_PHAVU, V7CU09_PHAVU, V7CUF0_PHAVU, V7D0Y6_PHAVU, V7D2T3_PHAVU
Mixed, incl. ADP/ATP carrier protein, eukaryotic type, and Granulin: V7ACZ7_PHAVU, V7ADS1_PHAVU, V7AHS2_PHAVU, V7AJ16_PHAVU, V7AJR2_PHAVU, V7ARU8_PHAVU, V7AST1_PHAVU, V7ATD8_PHAVU, V7AU34_PHAVU, V7AVU9_PHAVU, V7AXR5_PHAVU, V7B5Q0_PHAVU, V7B891_PHAVU, V7BAI4_PHAVU, V7BK11_PHAVU, V7BS56_PHAVU, V7BTZ5_PHAVU, V7BUW8_PHAVU, V7BUX9_PHAVU, V7BV45_PHAVU, V7BZ46_PHAVU, V7CAK8_PHAVU, V7CCG8_PHAVU, V7CU09_PHAVU, V7CUF0_PHAVU, V7D2T3_PHAVU
Mixed, incl. ADP/ATP carrier protein, eukaryotic type, and Granulin: V7ACZ7_PHAVU, V7ADS1_PHAVU, V7AHS2_PHAVU, V7AJR2_PHAVU, V7ARU8_PHAVU, V7AST1_PHAVU, V7ATD8_PHAVU, V7AU34_PHAVU, V7AVU9_PHAVU, V7B5Q0_PHAVU, V7B891_PHAVU, V7BAI4_PHAVU, V7BK11_PHAVU, V7BTZ5_PHAVU, V7BUX9_PHAVU, V7BV45_PHAVU, V7BZ46_PHAVU, V7CCG8_PHAVU, V7CU09_PHAVU, V7CUF0_PHAVU, V7D2T3_PHAVU
Mixed, incl. ADP/ATP carrier protein, eukaryotic type, and Granulin: V7ACZ7_PHAVU, V7AHS2_PHAVU, V7AJR2_PHAVU, V7ARU8_PHAVU, V7AST1_PHAVU, V7ATD8_PHAVU, V7AU34_PHAVU, V7AVU9_PHAVU, V7B5Q0_PHAVU, V7BAI4_PHAVU, V7BK11_PHAVU, V7BTZ5_PHAVU, V7BUX9_PHAVU, V7CCG8_PHAVU, V7CU09_PHAVU, V7CUF0_PHAVU
Mixed, incl. Granulin, and Fumarate transport: V7ACZ7_PHAVU, V7ARU8_PHAVU, V7AST1_PHAVU, V7ATD8_PHAVU, V7AVU9_PHAVU, V7B5Q0_PHAVU, V7BAI4_PHAVU, V7BK11_PHAVU, V7BTZ5_PHAVU, V7CCG8_PHAVU, V7CU09_PHAVU
Mixed, incl. YggU-like superfamily, and GDP binding: V7AST1_PHAVU, V7ATD8_PHAVU, V7BAI4_PHAVU, V7CCG8_PHAVU, V7CU09_PHAVU
Protein kinase CK2 complex: V7CC03_PHAVU, V7CEN5_PHAVU, V7CEN6_PHAVU, V7CG14_PHAVU, V7CHB1_PHAVU, V7CI68_PHAVU
Asparaginyl endopeptidase, and Papain family cysteine protease: V7AGY7_PHAVU, V7AI67_PHAVU, V7AK72_PHAVU, V7AUY7_PHAVU, V7AW15_PHAVU, V7BFY1_PHAVU, V7CE23_PHAVU, V7CS69_PHAVU, V7CUY1_PHAVU, V7CYL8_PHAVU, V7D0W1_PHAVU
Asparaginyl endopeptidase, and Cysteine peptidase, histidine active site: V7AGY7_PHAVU, V7AI67_PHAVU, V7AUY7_PHAVU, V7AW15_PHAVU, V7CE23_PHAVU, V7CYL8_PHAVU
Mixed, incl. Positive regulation of mRNA processing, and MORF/ORRM1/DAG-like: RNP1, V7B0X9_PHAVU, V7BDA9_PHAVU, V7BL64_PHAVU, V7CDP6_PHAVU
Papain family cysteine protease: V7AHZ6_PHAVU, V7AJ39_PHAVU, V7AL56_PHAVU, V7AL69_PHAVU, V7BVS4_PHAVU
Peptidase S28, and Programmed cell death involved in cell development: V7AFG6_PHAVU, V7AQY0_PHAVU, V7BVX0_PHAVU, V7BYH5_PHAVU, V7BYK7_PHAVU
Saposin-like, and S1/P1 nuclease: V7AMH4_PHAVU, V7AVZ8_PHAVU, V7AWT3_PHAVU, V7B3F9_PHAVU, V7B6J4_PHAVU, V7BEL3_PHAVU, V7BFS1_PHAVU, V7C7M0_PHAVU
Mixed, incl. Folate-biopterin transporter, and Phosphatidylinositol 3- and 4-kinase: V7AJQ2_PHAVU, V7AKK3_PHAVU, V7BUK2_PHAVU, V7CFN8_PHAVU, V7CSA0_PHAVU, V7CXL4_PHAVU
Ribonuclease T2, His active site 1: V7BMT7_PHAVU, V7BQH1_PHAVU, V7BQK6_PHAVU, V7BZZ5_PHAVU, V7C012_PHAVU, V7C430_PHAVU, V7CL33_PHAVU
Mixed, incl. Saposin-like type B, region 1, and Vegetative storage protein/acid phosphatase: O23808_PHAVU, V7AD38_PHAVU, V7AJS9_PHAVU, V7APV4_PHAVU, V7APW0_PHAVU, V7AQN7_PHAVU, V7AY39_PHAVU, V7AZQ2_PHAVU, V7B5T3_PHAVU, V7BGQ6_PHAVU, V7BPH8_PHAVU, V7BQ74_PHAVU, V7BY28_PHAVU, V7BYZ3_PHAVU, V7C710_PHAVU, V7C8N8_PHAVU, V7CAM9_PHAVU, V7CCI9_PHAVU, V7CGF9_PHAVU, V7CYW1_PHAVU, V7CZ57_PHAVU, V7D031_PHAVU
Mixed, incl. Vegetative storage protein/acid phosphatase, and 11-S seed storage protein, plant: O23808_PHAVU, V7AD38_PHAVU, V7APV4_PHAVU, V7APW0_PHAVU, V7AQN7_PHAVU, V7AZQ2_PHAVU, V7B5T3_PHAVU, V7BPH8_PHAVU, V7BY28_PHAVU, V7BYZ3_PHAVU, V7C710_PHAVU, V7CAM9_PHAVU, V7CCI9_PHAVU
Vegetative storage protein/acid phosphatase, and 11-S seed storage protein, plant: O23808_PHAVU, V7APW0_PHAVU, V7BY28_PHAVU, V7BYZ3_PHAVU, V7CCI9_PHAVU
Mixed, incl. Saposin-like type B, region 1, and Acid phosphatase, plant: V7AD38_PHAVU, V7APV4_PHAVU, V7AQN7_PHAVU, V7AZQ2_PHAVU, V7C710_PHAVU, V7CAM9_PHAVU
Saposin-like type B, region 1, and Neurolysin/Thimet oligopeptidase, N-terminal: V7AJS9_PHAVU, V7AY39_PHAVU, V7BGQ6_PHAVU, V7C8N8_PHAVU, V7CGF9_PHAVU, V7D031_PHAVU
Mixed, incl. PWI domain, and HEAT-like repeat: V7ATX0_PHAVU, V7B910_PHAVU, V7BA83_PHAVU, V7BDF1_PHAVU, V7BWV4_PHAVU
Serine carboxypeptidase, and Aspartic peptidase A1 family: V7ADH3_PHAVU, V7ADW4_PHAVU, V7AEC9_PHAVU, V7AEN1_PHAVU, V7AF05_PHAVU, V7AFJ2_PHAVU, V7AHQ9_PHAVU, V7AIC7_PHAVU, V7AIV6_PHAVU, V7AJP4_PHAVU, V7AK60_PHAVU, V7AK67_PHAVU, V7ALL5_PHAVU, V7ATQ0_PHAVU, V7AU71_PHAVU, V7AVI2_PHAVU, V7AVY3_PHAVU, V7AVY4_PHAVU, V7AW51_PHAVU, V7AWF6_PHAVU, V7AX51_PHAVU, V7AYB8_PHAVU, V7AZV8_PHAVU, V7B0Q4_PHAVU, V7B0S0_PHAVU, V7B173_PHAVU, V7B356_PHAVU, V7B3N1_PHAVU, V7B5I7_PHAVU, V7BDU3_PHAVU, V7BEH8_PHAVU, V7BFB4_PHAVU, V7BIS8_PHAVU, V7BK94_PHAVU, V7BKE0_PHAVU, V7BKG2_PHAVU, V7BN44_PHAVU, V7BNH0_PHAVU, V7BNQ4_PHAVU, V7BWH9_PHAVU, V7BWR5_PHAVU, V7C3S9_PHAVU, V7CC64_PHAVU, V7CF10_PHAVU, V7CF40_PHAVU, V7CFG9_PHAVU, V7CG42_PHAVU, V7CK66_PHAVU, V7CKC7_PHAVU, V7CLI0_PHAVU, V7CP37_PHAVU, V7CQ44_PHAVU, V7CTG4_PHAVU, V7CV88_PHAVU, V7CV93_PHAVU, V7CX35_PHAVU, V7CXF5_PHAVU, V7CXN3_PHAVU, V7D0V3_PHAVU
Serine carboxypeptidase, and Eukaryotic aspartyl protease: V7ADH3_PHAVU, V7AEC9_PHAVU, V7AEN1_PHAVU, V7AFJ2_PHAVU, V7AHQ9_PHAVU, V7AJP4_PHAVU, V7AK67_PHAVU, V7ALL5_PHAVU, V7AU71_PHAVU, V7AVI2_PHAVU, V7AVY4_PHAVU, V7AW51_PHAVU, V7AYB8_PHAVU, V7B0Q4_PHAVU, V7B0S0_PHAVU, V7B5I7_PHAVU, V7BDU3_PHAVU, V7BEH8_PHAVU, V7BFB4_PHAVU, V7BIS8_PHAVU, V7BKE0_PHAVU, V7BN44_PHAVU, V7BNH0_PHAVU, V7BNQ4_PHAVU, V7BWH9_PHAVU, V7C3S9_PHAVU, V7CC64_PHAVU, V7CFG9_PHAVU, V7CK66_PHAVU, V7CKC7_PHAVU, V7CLI0_PHAVU, V7CP37_PHAVU, V7CTG4_PHAVU, V7CV88_PHAVU, V7CV93_PHAVU, V7CX35_PHAVU, V7CXN3_PHAVU
Mixed, incl. Serine carboxypeptidases, histidine active site, and Eukaryotic aspartyl protease: V7ADH3_PHAVU, V7AEN1_PHAVU, V7AFJ2_PHAVU, V7AHQ9_PHAVU, V7ALL5_PHAVU, V7AU71_PHAVU, V7AVI2_PHAVU, V7B0Q4_PHAVU, V7B0S0_PHAVU, V7BDU3_PHAVU, V7BIS8_PHAVU, V7BKE0_PHAVU, V7BN44_PHAVU, V7C3S9_PHAVU, V7CC64_PHAVU, V7CFG9_PHAVU, V7CP37_PHAVU, V7CXN3_PHAVU
Mixed, incl. Eukaryotic aspartyl protease, and Serine carboxypeptidases, histidine active site: V7ADH3_PHAVU, V7AEN1_PHAVU, V7AFJ2_PHAVU, V7AHQ9_PHAVU, V7AU71_PHAVU, V7AVI2_PHAVU, V7B0Q4_PHAVU, V7BIS8_PHAVU, V7BKE0_PHAVU, V7C3S9_PHAVU, V7CXN3_PHAVU
Mixed, incl. Peptidase S9, prolyl oligopeptidase, catalytic domain, and Eukaryotic aspartyl protease: V7AEN1_PHAVU, V7AU71_PHAVU, V7B0Q4_PHAVU, V7BIS8_PHAVU, V7BKE0_PHAVU
Serine carboxypeptidase: V7AEC9_PHAVU, V7AJP4_PHAVU, V7AK67_PHAVU, V7AVY4_PHAVU, V7AYB8_PHAVU, V7BEH8_PHAVU, V7BFB4_PHAVU, V7BNQ4_PHAVU, V7CK66_PHAVU, V7CKC7_PHAVU, V7CLI0_PHAVU, V7CTG4_PHAVU, V7CV88_PHAVU, V7CV93_PHAVU, V7CX35_PHAVU
Serine carboxypeptidase: V7AEC9_PHAVU, V7BFB4_PHAVU, V7BNQ4_PHAVU, V7CKC7_PHAVU, V7CLI0_PHAVU
Serine carboxypeptidases, histidine active site, and Serine carboxypeptidase: V7AJP4_PHAVU, V7AK67_PHAVU, V7AVY4_PHAVU, V7AYB8_PHAVU, V7CV88_PHAVU
